A KEGG organism pathway
Organism: Methylophaga nitratireducenticrescens (Prokaryotes > Bacteria > other Gammaproteobacteria > Methylophaga)
Genes are placed on KEGG's reference pathway by orthology. The organism may not use every step.

Reaction sequence 1:
(1) Pyruvate => (S)-2-Acetolactate. (S)-2-Acetolactate + CO2 <=> 2 Pyruvate (R00226, EC 2.2.1.6). Catalysed by acetolactate synthase I/II/III large subunit: Q7A_419, ilvB (Q7A_2048), Q7A_2839; acetolactate synthase I/III small subunit: Q7A_2047.
(2) (S)-2-Acetolactate <=> 3-Hydroxy-3-methyl-2-oxobutanoic acid (R05071, EC 1.1.1.86). Catalysed by ketol-acid reductoisomerase: Q7A_2046.
(3) 3-Hydroxy-3-methyl-2-oxobutanoic acid <=> (R)-2,3-Dihydroxy-3-methylbutanoate. (R)-2,3-Dihydroxy-3-methylbutanoate + NADP+ <=> 3-Hydroxy-3-methyl-2-oxobutanoic acid + NADPH + H+ (R04440, EC 1.1.1.86). Catalysed by ketol-acid reductoisomerase: Q7A_2046.
  Alternative to steps 2-3: (S)-2-Acetolactate => (R)-2,3-Dihydroxy-3-methylbutanoate. (R)-2,3-Dihydroxy-3-methylbutanoate + NADP+ <=> (S)-2-Acetolactate + NADPH + H+ (R04439, EC 1.1.1.86). Catalysed by ketol-acid reductoisomerase: Q7A_2046.
(4) (R)-2,3-Dihydroxy-3-methylbutanoate => 3-Methyl-2-oxobutanoic acid. (R)-2,3-Dihydroxy-3-methylbutanoate <=> 3-Methyl-2-oxobutanoic acid + H2O (R04441, EC 4.2.1.9). Catalysed by dihydroxy-acid dehydratase: Q7A_28, ilvD (Q7A_834).
(5) 3-Methyl-2-oxobutanoic acid => L-Valine. L-Valine + 2-Oxoglutarate <=> 3-Methyl-2-oxobutanoic acid + L-Glutamate (R01214, EC 2.6.1.42). Catalysed by branched-chain amino acid aminotransferase: Q7A_15.
(6) New starting compound: 2-Oxobutanoate => (S)-2-Aceto-2-hydroxybutanoate. Pyruvate + 2-Oxobutanoate <=> (S)-2-Aceto-2-hydroxybutanoate + CO2 (R08648, EC 2.2.1.6). Catalysed by acetolactate synthase I/II/III large subunit: Q7A_419, ilvB, Q7A_2839; acetolactate synthase I/III small subunit: Q7A_2047.
(7) (S)-2-Aceto-2-hydroxybutanoate <=> (R)-3-Hydroxy-3-methyl-2-oxopentanoate (R05069, EC 1.1.1.86). Catalysed by ketol-acid reductoisomerase: Q7A_2046.
(8) (R)-3-Hydroxy-3-methyl-2-oxopentanoate <=> (R)-2,3-Dihydroxy-3-methylpentanoate. (R)-2,3-Dihydroxy-3-methylpentanoate + NADP+ <=> (R)-3-Hydroxy-3-methyl-2-oxopentanoate + NADPH + H+ (R05068, EC 1.1.1.86). Catalysed by ketol-acid reductoisomerase: Q7A_2046.
(9) (R)-2,3-Dihydroxy-3-methylpentanoate => (S)-3-Methyl-2-oxopentanoic acid. (R)-2,3-Dihydroxy-3-methylpentanoate <=> (S)-3-Methyl-2-oxopentanoic acid + H2O (R05070, EC 4.2.1.9). Catalysed by dihydroxy-acid dehydratase: Q7A_28, ilvD.
(10) (S)-3-Methyl-2-oxopentanoic acid => L-Isoleucine. L-Isoleucine + 2-Oxoglutarate <=> (S)-3-Methyl-2-oxopentanoic acid + L-Glutamate (R02199, EC 2.6.1.42). Catalysed by branched-chain amino acid aminotransferase: Q7A_15.

Reaction sequence 2:
(1) 3-Methyl-2-oxobutanoic acid + Acetyl-CoA => alpha-Isopropylmalate. alpha-Isopropylmalate + CoA <=> Acetyl-CoA + 3-Methyl-2-oxobutanoic acid + H2O (R01213, EC 2.3.3.13). Catalysed by 2-isopropylmalate synthase: leuA (Q7A_3007), Q7A_2043.
(2) alpha-Isopropylmalate <=> (2R,3S)-3-Isopropylmalate. alpha-Isopropylmalate <=> 2-Isopropylmaleate + H2O (R03968, EC 4.2.1.33). Catalysed by 3-isopropylmalate/(R)-2-methylmalate dehydratase large subunit: leuC (Q7A_2503); 3-isopropylmalate/(R)-2-methylmalate dehydratase small subunit: leuD (Q7A_2201). Then: (2R,3S)-3-Isopropylmalate <=> 2-Isopropylmaleate + H2O (R04001, EC 4.2.1.33). Catalysed by 3-isopropylmalate/(R)-2-methylmalate dehydratase large subunit: leuC; 3-isopropylmalate/(R)-2-methylmalate dehydratase small subunit: leuD.
(3) (2R,3S)-3-Isopropylmalate => 4-Methyl-2-oxopentanoate. (2R,3S)-3-Isopropylmalate + NAD+ <=> (2S)-2-Isopropyl-3-oxosuccinate + NADH + H+ (R04426, EC 1.1.1.85). Catalysed by 3-isopropylmalate dehydrogenase: leuB (Q7A_2200). Then: 4-Methyl-2-oxopentanoate + CO2 <=> (2S)-2-Isopropyl-3-oxosuccinate (R01652). Non-enzymatic.

Reaction sequence 3 (genes listed for only part of it):
(1) Pyruvate => (R)-2-Methylmalate. Reaction R07399. No gene is listed for this step.
(2) (R)-2-Methylmalate => 2-Methylmaleate. (R)-2-Methylmalate <=> 2-Methylmaleate + H2O (R03896, EC 4.2.1.35). Catalysed by 3-isopropylmalate/(R)-2-methylmalate dehydratase large subunit: leuC; 3-isopropylmalate/(R)-2-methylmalate dehydratase small subunit: leuD.
(3) 2-Methylmaleate => D-erythro-3-Methylmalate. 2-Methylmaleate + H2O <=> D-erythro-3-Methylmalate (R03898, EC 4.2.1.35). Catalysed by 3-isopropylmalate/(R)-2-methylmalate dehydratase large subunit: leuC; 3-isopropylmalate/(R)-2-methylmalate dehydratase small subunit: leuD.
(4) D-erythro-3-Methylmalate => 2-Oxobutanoate. 2-Oxobutanoate + CO2 + NADH + H+ <=> D-erythro-3-Methylmalate + NAD+ (R00994, EC 1.1.1.85). Catalysed by 3-isopropylmalate dehydrogenase: leuB.

Further reactions:
  L-Threonine => 2-Oxobutanoate. L-Threonine <=> 2-Oxobutanoate + Ammonia (R00996, EC 4.3.1.19). Catalysed by threonine dehydratase: ilvA (Q7A_2966).
  L-Leucine <=> 4-Methyl-2-oxopentanoate. L-Leucine + 2-Oxoglutarate <=> 4-Methyl-2-oxopentanoate + L-Glutamate (R01090, EC 2.6.1.42). Catalysed by branched-chain amino acid aminotransferase: Q7A_15.

This pathway is Valine, leucine and isoleucine biosynthesis - Methylophaga nitratireducenticrescens.
KEGG pathway mej00290
Class: Metabolism > Amino acid metabolism

Modules complete in this genome:
  Valine/isoleucine biosynthesis, pyruvate => valine / 2-oxobutanoate => isoleucine (M00019)
  Isoleucine biosynthesis, threonine => 2-oxobutanoate => isoleucine (M00570)
  Leucine biosynthesis, 2-oxoisovalerate => 2-oxoisocaproate (M00432)
